Cholesterol biosynthesis in Nesidiocoris tenuis

Class: Steroid biosynthesis. Proteins placed by automatic annotation (unreviewed entries).

Member: diphosphomevalonate decarboxylase (EC 4.1.1.33). Genes: NTEN_LOCUS17496 (A0A6H5HGA5)
  (R)-5-diphosphomevalonate + ATP = isopentenyl diphosphate + ADP + CO2 + phosphate [RHEA:23732]
